12 > 4 > 1 > 2 > 3 > 3
Solanum tuberosum, MapMan bin assignment (Mercator4 v7, UniTato)

Identifier: 12.4.1.2.3.3
Parent bin: Cell division > cytokinesis > preprophase microtubule organization > TON1-TRM-PP2A (TTP) preprophase band formation complex > PP2A protein phosphatase subcomplex

Genes assigned to this bin (1):
- Soltu.DM.01G022380
